Tetrahydrofolate interconversion in Bifidobacterium goeldii

Class: One-carbon metabolism. Proteins placed by automatic annotation (unreviewed entries).

Member: glycine hydroxymethyltransferase (EC 2.1.2.1). Genes: glyA (D2E25_1219, A0A430FK78)
  (6R)-5,10-methylene-5,6,7,8-tetrahydrofolate + glycine + H2O = (6S)-5,6,7,8-tetrahydrofolate + L-serine [RHEA:15481]
Member: methylenetetrahydrofolate reductase (NADH) (EC 1.5.1.54); methylenetetrahydrofolate reductase [NAD(P)H] (EC 1.5.1.20). Genes: D2E25_0104 (A0A430FM37)
  (6S)-5-methyl-5,6,7,8-tetrahydrofolate + NAD(+) = (6R)-5,10-methylene-5,6,7,8-tetrahydrofolate + NADH + H(+) [RHEA:19821]
Member: methenyltetrahydrofolate cyclohydrolase (EC 3.5.4.9); methylenetetrahydrofolate dehydrogenase (NADP(+)) (EC 1.5.1.5). Genes: folD (D2E25_0294, A0A430FMK4)
  (6R)-5,10-methenyltetrahydrofolate + H2O = (6R)-10-formyltetrahydrofolate + H(+) [RHEA:23700]
  (6R)-5,10-methylene-5,6,7,8-tetrahydrofolate + NADP(+) = (6R)-5,10-methenyltetrahydrofolate + NADPH [RHEA:22812]
Other members. Genes: D2E25_0927 (A0A430FL33)
